Thhalv10002872m.g targets
Eutrema salsugineum, PlantRegMap

Method: promoter motif matches that lie in conserved elements or pass the FunTFBS conservation filter

Targets with a functional binding site (FunTFBS) (21):
Thhalv10028549m.g, Thhalv10007061m.g, Thhalv10002333m.g, Thhalv10026232m.g, Thhalv10002559m.g, Thhalv10027389m.g, Thhalv10021699m.g, Thhalv10020258m.g, Thhalv10002371m.g, Thhalv10028744m.g, Thhalv10025591m.g, Thhalv10020096m.g, Thhalv10013825m.g, Thhalv10024543m.g, Thhalv10006164m.g, Thhalv10006463m.g, Thhalv10014661m.g, Thhalv10017762m.g, Thhalv10019740m.g, Thhalv10015707m.g, Thhalv10019285m.g

Targets with a motif in a conserved element (194):
Thhalv10000010m.g, Thhalv10000690m.g, Thhalv10001017m.g, Thhalv10001391m.g, Thhalv10001452m.g, Thhalv10001678m.g, Thhalv10001698m.g, Thhalv10001870m.g, Thhalv10002455m.g, Thhalv10002666m.g, Thhalv10002734m.g, Thhalv10003551m.g, Thhalv10003631m.g, Thhalv10003832m.g, Thhalv10004246m.g, Thhalv10004263m.g, Thhalv10004409m.g, Thhalv10004711m.g, Thhalv10004730m.g, Thhalv10005054m.g, Thhalv10005070m.g, Thhalv10005149m.g, Thhalv10005243m.g, Thhalv10005493m.g, Thhalv10005538m.g,
Thhalv10005716m.g, Thhalv10005720m.g, Thhalv10005798m.g, Thhalv10006189m.g, Thhalv10006322m.g, Thhalv10006731m.g, Thhalv10006742m.g, Thhalv10006752m.g, Thhalv10006776m.g, Thhalv10007164m.g, Thhalv10007198m.g, Thhalv10007294m.g, Thhalv10007369m.g, Thhalv10007530m.g, Thhalv10007787m.g, Thhalv10008000m.g, Thhalv10008004m.g, Thhalv10008061m.g, Thhalv10008338m.g, Thhalv10008392m.g, Thhalv10008402m.g, Thhalv10008509m.g, Thhalv10008517m.g, Thhalv10008563m.g, Thhalv10008697m.g,
Thhalv10008835m.g, Thhalv10008907m.g, Thhalv10009076m.g, Thhalv10009266m.g, Thhalv10009522m.g, Thhalv10009773m.g, Thhalv10009865m.g, Thhalv10009888m.g, Thhalv10009927m.g, Thhalv10010233m.g, Thhalv10010341m.g, Thhalv10010430m.g, Thhalv10010473m.g, Thhalv10010517m.g, Thhalv10010957m.g, Thhalv10011185m.g, Thhalv10011234m.g, Thhalv10011242m.g, Thhalv10011482m.g, Thhalv10011527m.g, Thhalv10011589m.g, Thhalv10011666m.g, Thhalv10011671m.g, Thhalv10011817m.g, Thhalv10011932m.g,
Thhalv10012044m.g, Thhalv10012408m.g, Thhalv10012465m.g, Thhalv10012473m.g, Thhalv10012758m.g, Thhalv10012864m.g, Thhalv10012971m.g, Thhalv10013110m.g, Thhalv10013202m.g, Thhalv10013886m.g, Thhalv10014546m.g, Thhalv10014719m.g, Thhalv10014811m.g, Thhalv10014874m.g, Thhalv10015063m.g, Thhalv10015120m.g, Thhalv10015167m.g, Thhalv10015529m.g, Thhalv10015727m.g, Thhalv10015756m.g, Thhalv10015885m.g, Thhalv10016026m.g, Thhalv10016082m.g, Thhalv10016131m.g, Thhalv10016204m.g,
Thhalv10016262m.g, Thhalv10016308m.g, Thhalv10016532m.g, Thhalv10016695m.g, Thhalv10016736m.g, Thhalv10016882m.g, Thhalv10017257m.g, Thhalv10017660m.g, Thhalv10017776m.g, Thhalv10017840m.g, Thhalv10017949m.g, Thhalv10018034m.g, Thhalv10018324m.g, Thhalv10018339m.g, Thhalv10018852m.g, Thhalv10018982m.g, Thhalv10019316m.g, Thhalv10019492m.g, Thhalv10019770m.g, Thhalv10020013m.g, Thhalv10020187m.g, Thhalv10020214m.g, Thhalv10020245m.g, Thhalv10020473m.g, Thhalv10020490m.g,
Thhalv10020599m.g, Thhalv10020968m.g, Thhalv10021006m.g, Thhalv10021013m.g, Thhalv10021019m.g, Thhalv10021083m.g, Thhalv10021157m.g, Thhalv10021182m.g, Thhalv10021227m.g, Thhalv10021381m.g, Thhalv10021487m.g, Thhalv10021509m.g, Thhalv10021547m.g, Thhalv10021599m.g, Thhalv10021632m.g, Thhalv10021722m.g, Thhalv10022124m.g, Thhalv10022130m.g, Thhalv10022174m.g, Thhalv10022223m.g, Thhalv10022323m.g, Thhalv10022488m.g, Thhalv10022494m.g, Thhalv10023343m.g, Thhalv10023346m.g,
Thhalv10023397m.g, Thhalv10023828m.g, Thhalv10024235m.g, Thhalv10024246m.g, Thhalv10024561m.g, Thhalv10024564m.g, Thhalv10024618m.g, Thhalv10024702m.g, Thhalv10024865m.g, Thhalv10024889m.g, Thhalv10024963m.g, Thhalv10025057m.g, Thhalv10025112m.g, Thhalv10025164m.g, Thhalv10025375m.g, Thhalv10025567m.g, Thhalv10025610m.g, Thhalv10025798m.g, Thhalv10025828m.g, Thhalv10026097m.g, Thhalv10026184m.g, Thhalv10026261m.g, Thhalv10026575m.g, Thhalv10026724m.g, Thhalv10026749m.g,
Thhalv10027185m.g, Thhalv10027252m.g, Thhalv10027773m.g, Thhalv10027814m.g, Thhalv10027974m.g, Thhalv10028144m.g, Thhalv10028160m.g, Thhalv10028221m.g, Thhalv10028284m.g, Thhalv10028374m.g, Thhalv10028586m.g, Thhalv10028649m.g, Thhalv10028755m.g, Thhalv10028778m.g, Thhalv10028808m.g, Thhalv10028840m.g, Thhalv10029081m.g, Thhalv10029189m.g, Thhalv10029384m.g
